glutathione-peroxide redox reactions

Organism: Hordeum vulgare subsp. vulgare
Source: BarleyCyc enzyme list, placed on PMN pathways by enzyme name (computationally predicted pathway/genome database)

Reactions in order:
1. 2 glutathione + hydrogen peroxide => glutathione disulfide + 2 H2O (EC 1.11.1.9; GLUTATHIONE-PEROXIDASE-RXN)
   enzyme: glutathione peroxidase, encoded by HORVU.MOREX.r3.7HG0659570, HORVU.MOREX.r3.6HG0601920, HORVU.MOREX.r3.2HG0188850, HORVU.MOREX.r3.4HG0366000, HORVU.MOREX.r3.2HG0214080
   follows step 3
2. 2 glutathione + a hydroperoxy-fatty-acyl-[lipid] => glutathione disulfide + a hydroxy-fatty-acyl-[lipid] + H2O (EC 1.11.1.12; 1.11.1.12-RXN)
   enzyme: glutathione peroxidase, encoded by HORVU.MOREX.r3.7HG0659570, HORVU.MOREX.r3.6HG0601920, HORVU.MOREX.r3.2HG0188850, HORVU.MOREX.r3.4HG0366000, HORVU.MOREX.r3.2HG0214080
   follows step 3
3. glutathione disulfide + NADPH + H+ => 2 glutathione + NADP+ (EC 1.8.1.7; GLUTATHIONE-REDUCT-NADPH-RXN)
   enzyme: glutathione reductase, encoded by HORVU.MOREX.r3.4HG0402490, HORVU.MOREX.r3.6HG0628590
   follows step 1

Genes (7): HORVU.MOREX.r3.7HG0659570, HORVU.MOREX.r3.6HG0601920, HORVU.MOREX.r3.2HG0188850, HORVU.MOREX.r3.4HG0366000, HORVU.MOREX.r3.2HG0214080, HORVU.MOREX.r3.4HG0402490, HORVU.MOREX.r3.6HG0628590

Identifier: PWY-4081
Pathway class: Reductant Biosynthesis
Evidence in the reference record: computational

Summary (from the reference record of this pathway):
General background: Within their life cycle plants are constantly confronted with the production of reactive oxygen species (ROS) generated in several metabolic processes such as photosynthesis and respiration. Plants have developed a sophisticated defense system including non-enzymatic and highly efficient enzymatic mechanisms to be protected from oxidative damage [PMID 11867229]. Thiols such as the main thiol and reductant in plants glutathione are involved in the detoxification of ROS and related stress factors maintaining the redox balance of the cell (see γ-glutamyl cycle). About the pathway: This pathway shows the reduction of various molecules such as peroxides, or protein-disulfides that are formed from two molecules of glutathione (GSH) and are condensed into the oxidized form of glutathione disulfide (GSSG). The Arabidopsis genome contains a small group of 8 genes encoding for glutathione peroxidases (GLX1-8) which have been shown to be expressed in various cell compartments [PMID 14617062] [PMID 17096689]. Amongst those GLX6 has been demonstrated to catalyze the reduction of hydroperoxides of phospholipids, hence acting as a phospholipid hydroperoxide glutathione peroxidase (PHGPX) (EC 1.11.1.12) in both mitochondria and cytosol [PMID 9511228] [PMID 14617062]. The exact molecular function of most of the remaining glutathione peroxidases remain to be experimentally verified, but it has been suggested that those isoenzymes may function to detoxify hydrogen peroxide using thioredoxin instead of glutathione [PMID 17096689]. The back reaction from GSSG to GSH is catalyzed by glutathione reductase. The gene encoding this enzyme has been identified and characterized in Arabidopsis thaliana. Genomic southern analysis indicates that GR exists as a single copy gene in Arabidopsis thaliana.
